# Protein biosynthesis > ribosome biogenesis > large ribosomal subunit (LSU) > LSU processome > 60S ribosomal subunit cytoplasmic maturation > maturation factor (NSA2)

Organism: Capsicum annuum
Source: MapMan bin assignment (PLAZA 5.0)

Genes assigned to this bin (1):
- CAN.G710.48

Identifier: 17.1.2.2.3.3
Parent bin: Protein biosynthesis > ribosome biogenesis > large ribosomal subunit (LSU) > LSU processome > 60S ribosomal subunit cytoplasmic maturation
